Organism: Streptomyces actuosus. Proteins placed by automatic annotation (unreviewed entries).

Sub-pathway: 2-amino-4-hydroxy-6-hydroxymethyl-7,8-dihydropteridine diphosphate from 7,8-dihydroneopterin triphosphate
Step 3 of 4: dihydroneopterin aldolase (EC 4.1.2.25). Genes: folB (DMT42_21775, A0A2U9P665)
  7,8-dihydroneopterin = 6-hydroxymethyl-7,8-dihydropterin + glycolaldehyde [RHEA:10540]
Step 4 of 4: 2-amino-4-hydroxy-6-hydroxymethyldihydropteridine diphosphokinase (EC 2.7.6.3). Genes: folK (DMT42_21770, A0A2U9P4J2)
  6-hydroxymethyl-7,8-dihydropterin + ATP = (7,8-dihydropterin-6-yl)methyl diphosphate + AMP + H(+) [RHEA:11412]

Sub-pathway: 7,8-dihydrofolate from 2-amino-4-hydroxy-6-hydroxymethyl-7,8-dihydropteridine diphosphate and 4-aminobenzoate
Step 1 of 2: dihydropteroate synthase (EC 2.5.1.15). Genes: folP (DMT42_21785, A0A2U9P5A3)
  (7,8-dihydropterin-6-yl)methyl diphosphate + 4-aminobenzoate = 7,8-dihydropteroate + diphosphate [RHEA:19949]

Not placed at a step:
Other members. Genes: folP (DMT42_25530, A0A2U9P7X0)

Pathway: tetrahydrofolate biosynthesis (cofactor biosynthesis) in Streptomyces actuosus.
